Organism: Mus musculus (translated from human by orthology)

Regulation collected from pathway and interaction resources:
- Csnk2a2 (Casein kinase II subunit alpha') activates [this gene product] [HINT, Wang; PMID 32707033, 35271311]
- Cdk2 (Cyclin-dependent kinase 2) acts on [this gene product] [HPRD, NetworKIN, PhosphoSite, iPTMnet, phosphoELM; PMID 17570479]
- Cop1 (E3 ubiquitin-protein ligase COP1) inhibits [this gene product] [SIGNOR; PMID 19805145]
- Pitx3 (Pituitary homeobox 3) activates [this gene product] [SIGNOR; PMID 21368136]
- Signalling regulators without a cited paper, each activates [this gene product]: Akt1, Aurkb, Axl, Bmpr1b, Bmx, Chek2, Csk, Ddr1, Ephb3, Erbb2, Fgfr1, Fgfr2, Fyn, Gsk3b, Igf1r, Jak2, Kit, Lck, Lyn, Map2k2, Map2k7, Mast2, Max, Met, Mknk2, Myc, Nek2, Nek3, Pak1, Pak4, Pdgfrb, Pim1, Prkacb, Prkca, Prkcq, Prkcz, Ptk2b, Ptk6, Raf1, Rps6ka3, Rps6ka5, Sgk1, Srpk1, Stk4, Styk1, Syk, Tyk2, Zap70 [Wang]; Bmpr2, Cdk4, Cdk5, Clk2, Csnk1e, Dyrk1b, Hipk1, Mapk1, Mapk12, Mapk9, Mast1, Nek4, Pbk, Plk3, Prkci, Pxk, Rps6ka4, Snrk, Srpk2, Stk38, Stk40, Tbk1, Wee1 [PhosphoNetworks, Wang]
- Signalling regulators without a cited paper, each acts on [this gene product]: Ep300 [iPTMnet]
- Lmo4 (LIM domain transcription factor LMO4) induces transcription of [this gene product] [TRRUST; PMID 16288053]
- Sp1 induces transcription of [this gene product] [TRRUST, DoRothEA confidence D; PMID 21555589]
- Phosphorylation at Ser522 by Cdk2 [HPRD, PhosphoSite, phosphoELM]
- Binding partners, no direction known: Bcl11b [HINT, InnateDB; PMID 16091750, 33961781]; Csnk1g2 [InnateDB, Lit-BM-17; PMID 15077195]; Ddx18 [HPRD, SPIKE; PMID 16169070]; Gm49325 [HINT, LMPID; PMID 19394292, 32786267, 21965678]; Gpr183 [HPRD, SPIKE; PMID 16169070]; Grb2 [HPRD, SPIKE; PMID 11483358, 16189514]; Hdac1 [HINT, HPRD, IntAct, SPIKE; PMID 11146623, 16511565, 18451879, 21258344, 23752268, 23791785, 26028330, 26496610, 27098840, 27109927, 29997244, 33264408, 33961781, 35271311, 10840944, 16189514]; Hdac2 [BioGRID, HINT, HPRD, InnateDB, IntAct; PMID 17671180, 20651739, 11146623, 12431981, 18451879, 21258344, 23752268, 26028330, 35271311]; Hif1a [HINT, HPRD, SPIKE; PMID 16511565, 16969516]; Ikzf1 [HINT, IntAct; PMID 33961781, 25416956]; Jun [DIP, HINT; PMID 21555589, 25609649]; Kpna4 [HINT, HuRI, IntAct; PMID 35271311, 32296183]; Mbd3 [HINT, Lit-BM-17; PMID 22196727, 25123934, 26028330, 21670149]; Mbd3l2 [HINT, InnateDB; PMID 15701600, 33961781]; Mnat1 [HPRD, Lit-BM-17, SPIKE; PMID 12527756, 16189514]; Nelfcd [HPRD, SPIKE; PMID 16169070]; Rbbp4 [HINT, HPRD, HuRI, IntAct, Lit-BM-17, SPIKE; PMID 24920672, 27098840, 33022847, 33264408, 33961781, 35271311, 12920132, 25416956, 32296183, 18067919, 21670149, 26186194, 27705803, 16189514]; Sumo2 [HINT, LMPID; PMID 19394292, 32786267, 21965678]; Sumo3 [HINT, LMPID; PMID 19394292, 32786267, 21965678]; Tp53 [HINT, HPRD, SPIKE; PMID 12920132, 19837670, 16713569]; Zeb2 [HINT, IntAct; PMID 26028330, 34026424]

Target: Mta1
Identifier: Q8K4B0
Protein name: Metastasis-associated protein MTA1